A KEGG organism pathway
Organism: Lysobacter helvus (Prokaryotes > Bacteria > other Gammaproteobacteria > Lysobacter)
Genes are placed on KEGG's reference pathway by orthology. The organism may not use every step.

Reactions
  Propenoyl-CoA <=> 3-Hydroxypropionyl-CoA. 3-Hydroxypropionyl-CoA <=> Propenoyl-CoA + H2O (R03045, EC 4.2.1.17). Catalysed by 3-hydroxyacyl-CoA dehydrogenase / enoyl-CoA hydratase / 3-hydroxybutyryl-CoA epimerase: fadB_1 (LYSHEL_02240).
  beta-Alanine => Pantothenate. ATP + (R)-Pantoate + beta-Alanine <=> AMP + Diphosphate + Pantothenate (R02473, EC 6.3.2.1). Catalysed by pantoate--beta-alanine ligase: panC (LYSHEL_23890).
  L-Aspartate => beta-Alanine. L-Aspartate <=> beta-Alanine + CO2 (R00489, EC 4.1.1.11). Catalysed by aspartate 1-decarboxylase: panD (LYSHEL_23900).

Name of this pathway: beta-Alanine metabolism - Lysobacter helvus
KEGG pathway lhx00410
Class: Metabolism > Metabolism of other amino acids
